A KEGG organism pathway
Organism: Acinetobacter pseudolwoffii XMC5X702 (Prokaryotes > Bacteria > other Gammaproteobacteria > Moraxellales)
Derived from the reference map by orthology, which does not show that the pathway is active here.
Only part of this genome's gene assignments is listed here.

Reactions
  [Dihydrolipoyllysine-residue succinyltransferase] S-glutaryldihydrolipoyllysine => Glutaryl-CoA. Glutaryl-CoA + Enzyme N6-(dihydrolipoyl)lysine <=> CoA + [Dihydrolipoyllysine-residue succinyltransferase] S-glutaryldihydrolipoyllysine (R02571, EC 2.3.1.61). Catalysed by 2-oxoglutarate dehydrogenase E2 component (dihydrolipoamide succinyltransferase): odhB (LDO52_10145).
  Enzyme N6-(dihydrolipoyl)lysine => Enzyme N6-(lipoyl)lysine. Enzyme N6-(dihydrolipoyl)lysine + NAD+ <=> Enzyme N6-(lipoyl)lysine + NADH + H+ (R07618, EC 1.8.1.4). Catalysed by dihydrolipoyl dehydrogenase: lpdA (LDO52_10140).

The pathway described above: Lysine degradation - Acinetobacter pseudolwoffii XMC5X702
KEGG pathway apse00310
Class: Metabolism > Amino acid metabolism
